Menaquinone biosynthesis in Allobogoriella caseilytica

Class: Quinol/quinone metabolism. Proteins placed by automatic annotation (unreviewed entries).

Sub-pathway: menaquinol from 1,4-dihydroxy-2-naphthoate
Step 1 of 2: 1,4-dihydroxy-2-naphthoate polyprenyltransferase (EC 2.5.1.74). Genes: menA (EDD31_0681, A0A3N2BAM7)
  an all-trans-polyprenyl diphosphate + 1,4-dihydroxy-2-naphthoate + H(+) = a 2-demethylmenaquinol + CO2 + diphosphate [RHEA:26478]
Step 2 of 2: demethylmenaquinone methyltransferase (EC 2.1.1.163). Genes: menG (EDD31_0669, A0A3N2BAV4)
  a 2-demethylmenaquinol + S-adenosyl-L-methionine = a menaquinol + S-adenosyl-L-homocysteine + H(+) [RHEA:42640]

Not placed at a step:
Member: o-succinylbenzoate synthase (EC 4.2.1.113). Genes: menC (EDD31_0673, A0A3N2BAW9)
  (1R,6R)-6-hydroxy-2-succinyl-cyclohexa-2,4-diene-1-carboxylate = 2-succinylbenzoate + H2O [RHEA:10196]
Member: 2-succinyl-5-enolpyruvyl-6-hydroxy-3-cyclohexene-1-carboxylic-acid synthase (EC 2.2.1.9). Genes: menD (EDD31_0672, A0A3N2BAM3)
  isochorismate + 2-oxoglutarate + H(+) = 5-enolpyruvoyl-6-hydroxy-2-succinyl-cyclohex-3-ene-1-carboxylate + CO2 [RHEA:25593]
Member: 1,4-dihydroxy-2-naphthoyl-CoA synthase (EC 4.1.3.36). Genes: menB (EDD31_0677, A0A3N2BAM9)
  2-succinylbenzoyl-CoA + H(+) = 1,4-dihydroxy-2-naphthoyl-CoA + H2O [RHEA:26562]
Other members. Genes: EDD31_1744 (A0A3N2BDN6)
